Organism: Spirodela polyrhiza
Source: MapMan bin assignment (PLAZA 5.0)

Genes assigned to this bin (1):
- Spipo4G0048500

MapMan bin: DNA damage response > homologous recombination repair (HR) > DNA resection MRE11-RAD50-NBS1 (MRN) complex > component RAD50
Identifier: 14.3.3.2
Parent bin: DNA damage response > homologous recombination repair (HR) > DNA resection MRE11-RAD50-NBS1 (MRN) complex
